Type II secretion/Type IV pili in Hungatella hathewayi DSM 13479

Genome GCF_025149285.1 (Clostridia); 8 of 27 orthologous groups present.

- GspE, Type II secretion system/type IV pilus assembly ATPase GspE/PulE/PilB (COG2804): NQ487_RS03690 (WP_022030311.1, 572 aa)
- GspF, Type II secretion system/type IV pilus membrane platform protein GspF/PulF/PilC (COG1459): NQ487_RS03660 (WP_242663920.1, 395 aa), NQ487_RS11200 (WP_006775676.1, 350 aa)
- GspL, Type II secretion system/type IV pilus alignment protein GspL/PulL/PilM (COG4972): NQ487_RS03665 (WP_006770971.1, 492 aa)
- GspO, Type II secretion system/type IV prepilin peptidase GspO/PulO/PilD (COG1989): NQ487_RS03655 (WP_006770973.1, 190 aa), NQ487_RS05765 (WP_006771456.1, 130 aa)
- GspO, Type II secretion system/type IV prepilin peptidase GspO/PulO/PilD (COG2165): NQ487_RS03645 (WP_006770975.1, 140 aa), NQ487_RS03685 (WP_006770967.1, 202 aa)
- FimV, Type IV pilus assembly protein FimV (COG3170): NQ487_RS01810 (WP_006773469.1, 711 aa)
- PilF, Type IV pilus assembly pilotin PilF, contains TPR repeats (COG3063): NQ487_RS14255 (WP_148509344.1, 721 aa)
- PilT, Type IV pilus retraction ATPase PilT/PilU (COG2805): NQ487_RS11225 (WP_006775681.1, 355 aa)
Not found in this genome: EpsS (COG6003), FimT (COG4970), GspC (COG3031), GspD (COG1450), GspM (COG3166), GspN (COG6001), GspS (COG6002), ComE (COG4796), PulJ (COG4795), PilO (COG3167), PilA (COG4969), PilE (COG4968), PilJ (COG6004), PilV (COG4967), PilW (COG4966), PilX (COG4726), PilY1 (COG3419), PilX2 (COG6006), PilY2 (COG6005)
